L-homocysteine biosynthesis in Adhaeretor mobilis

Class: Amino-acid biosynthesis. Proteins placed by automatic annotation (unreviewed entries).

Sub-pathway: L-homocysteine from S-adenosyl-L-homocysteine
Step 1 of 1: adenosylhomocysteinase (EC 3.13.2.1). Genes: ahcY (HG15A2_12120, A0A517MST5)
  S-adenosyl-L-homocysteine + H2O = L-homocysteine + adenosine [RHEA:21708]
